Glycine biosynthesis in Hymenobacter glacialis

Class: Amino-acid biosynthesis. Proteins placed by automatic annotation (unreviewed entries).

Sub-pathway: glycine from L-serine
Step 1 of 1: glycine hydroxymethyltransferase (EC 2.1.2.1). Genes: glyA (BEN48_09740, A0A1G1TBV1)
  (6R)-5,10-methylene-5,6,7,8-tetrahydrofolate + glycine + H2O = (6S)-5,6,7,8-tetrahydrofolate + L-serine [RHEA:15481]
